Leukotriene B4 biosynthesis in Moschus moschiferus

Class: Lipid metabolism. Proteins placed by automatic annotation (unreviewed entries).

Member: leukotriene-A4 hydrolase (EC 3.3.2.6). Genes: LTA4H (A0A8C6G2C9)
  leukotriene A4 + H2O = leukotriene B4 [RHEA:22324]
